Pathway: Cysteine and methionine metabolism - Herbaspirillum rubrisubalbicans
KEGG pathway hrb00270
Organism: Herbaspirillum rubrisubalbicans (Prokaryotes > Bacteria > Betaproteobacteria > Herbaspirillum)
Derived from the reference map by orthology, which does not show that the pathway is active here.
Class: Metabolism > Amino acid metabolism

Cysteine and methionine are sulfur-containing amino acids. Cysteine is synthesized from serine through different pathways in different organism groups. In bacteria and plants, cysteine is converted from serine (via acetylserine) by transfer of hydrogen sulfide. In animals, methionine-derived homocysteine is used as sulfur source and its condensation product with serine (cystathionine) is converted to cysteine. Cysteine is metabolized to pyruvate in multiple routes. Methionine is an essential amino acid, which animals cannot synthesize. In bacteria and plants, methionine is synthesized from aspartate. S-Adenosylmethionine (SAM), synthesized from methionine and ATP, is a methyl group donor in many important transfer reactions including DNA methylation for regulation of gene expression. SAM may also be used to regenerate methionine in the methionine salvage pathway.

## Methionine biosynthesis, aspartate => homoserine => methionine (module M00017, partly present)
Step 1: L-Aspartate => 4-Phospho-L-aspartate. ATP + L-Aspartate <=> ADP + 4-Phospho-L-aspartate (R00480, EC 2.7.2.4). Catalysed by aspartate kinase: lysC (Hrubri_2023).
Step 2: 4-Phospho-L-aspartate => L-Aspartate 4-semialdehyde. L-Aspartate 4-semialdehyde + Orthophosphate + NADP+ <=> 4-Phospho-L-aspartate + NADPH + H+ (R02291, EC 1.2.1.11). Catalysed by aspartate-semialdehyde dehydrogenase: asd (Hrubri_3312).
Step 3: L-Aspartate 4-semialdehyde <=> L-Homoserine. L-Homoserine + NAD+ <=> L-Aspartate 4-semialdehyde + NADH + H+ (R01773, EC 1.1.1.3). Catalysed by homoserine dehydrogenase: thrA (Hrubri_1974). Alternatively: L-Homoserine + NADP+ <=> L-Aspartate 4-semialdehyde + NADPH + H+ (R01775, EC 1.1.1.3). Catalysed by homoserine dehydrogenase: thrA.
Step 4: L-Homoserine <=> O-Succinyl-L-homoserine. Succinyl-CoA + L-Homoserine <=> CoA + O-Succinyl-L-homoserine (R01777, EC 2.3.1.46). Catalysed by homoserine O-acetyltransferase/O-succinyltransferase: metX (Hrubri_0105), metX (Hrubri_0868).
Step 5: O-Succinyl-L-homoserine => L-Cystathionine. Reaction R03260. No gene is listed for this step.
Step 6: From the product of step 3: L-Homoserine => O-Phospho-L-homoserine. Reaction R01771. No gene is listed for this step.
Step 7: O-Phospho-L-homoserine => L-Cystathionine. Reaction R13363. No gene is listed for this step.
Step 8: L-Cystathionine => L-Homocysteine. L-Cystathionine + H2O <=> L-Homocysteine + Ammonia + Pyruvate (R01286, EC 4.4.1.13). Catalysed by cysteine-S-conjugate beta-lyase: metC (Hrubri_3015).
Step 9: L-Homocysteine => L-Methionine. 5-Methyltetrahydrofolate + L-Homocysteine <=> Tetrahydrofolate + L-Methionine (R00946, EC 2.1.1.13). Catalysed by 5-methyltetrahydrofolate--homocysteine methyltransferase: metH (Hrubri_4277). Alternatively: 5-Methyltetrahydropteroyltri-L-glutamate + L-Homocysteine <=> Tetrahydropteroyltri-L-glutamate + L-Methionine (R04405, EC 2.1.1.14). Catalysed by 5-methyltetrahydropteroyltriglutamate--homocysteine methyltransferase: Hrubri_4507.

## Methionine degradation (module M00035, partly present)
Step 1: L-Methionine => S-Adenosyl-L-methionine. Orthophosphate + Diphosphate + S-Adenosyl-L-methionine <=> ATP + L-Methionine + H2O (R00177, EC 2.5.1.6). Catalysed by S-adenosylmethionine synthetase: metK (Hrubri_4213).
Step 2: S-Adenosyl-L-methionine => S-Adenosyl-L-homocysteine. Reaction R04858. No gene is listed for this step.
Step 3: S-Adenosyl-L-homocysteine => L-Homocysteine. S-Adenosyl-L-homocysteine + H2O <=> Adenosine + L-Homocysteine (R00192, EC 3.13.2.1). Catalysed by adenosylhomocysteinase: ahcY (Hrubri_4212).
Step 4: L-Serine + L-Homocysteine => L-Cystathionine. Reaction R01290. No gene is listed for this step.

## Further reactions
5'-Methylthioadenosine => 5-Methylthio-D-ribose. 5'-Methylthioadenosine + H2O <=> Adenine + 5-Methylthio-D-ribose (R01401, EC 3.2.2.9). Catalysed by adenosylhomocysteine nucleosidase: Hrubri_4278.
5'-Methylthioadenosine => S-Methyl-5-thio-D-ribose 1-phosphate. 5'-Methylthioadenosine + Orthophosphate <=> Adenine + S-Methyl-5-thio-D-ribose 1-phosphate (R01402, EC 2.4.2.28). Catalysed by purine-nucleoside/S-methyl-5'-thioadenosine phosphorylase / adenosine deaminase: Hrubri_3024.
4-Methylthio-2-oxobutanoic acid => L-Methionine. 4-Methylthio-2-oxobutanoic acid + L-Glutamate <=> L-Methionine + 2-Oxoglutarate (R07396, EC 2.6.1.57). Catalysed by aromatic-amino-acid transaminase: tyrB (Hrubri_3177), tyrB (Hrubri_4343).
S-Adenosyl-L-homocysteine => S-Ribosyl-L-homocysteine. S-Adenosyl-L-homocysteine + H2O <=> S-Ribosyl-L-homocysteine + Adenine (R00194, EC 3.2.2.9). Catalysed by adenosylhomocysteine nucleosidase: Hrubri_4278.
L-Serine <=> O-Acetyl-L-serine. L-Serine + Acetyl-CoA <=> O-Acetyl-L-serine + CoA (R00586, EC 2.3.1.30). Catalysed by serine O-acetyltransferase: cysE (Hrubri_1482), cysE (Hrubri_1745), Hrubri_1896, cysE (Hrubri_2339).
Methanethiol => L-Methionine. O-Acetyl-L-homoserine + Methanethiol <=> L-Methionine + Acetate (R00651, EC 2.5.1.49). Catalysed by O-acetylhomoserine (thiol)-lyase: Hrubri_3301, metY (Hrubri_3636).
S-Adenosyl-L-methionine => N-Acyl-L-homoserine lactone + 5'-Methylthioadenosine. Acyl-[acyl-carrier protein] + S-Adenosyl-L-methionine <=> Acyl-carrier protein + 5'-Methylthioadenosine + N-Acyl-L-homoserine lactone (R08940, EC 2.3.1.184). Catalysed by acyl homoserine lactone synthase: pmrI (Hrubri_2246).
L-Homoserine => O-Acetyl-L-homoserine. Acetyl-CoA + L-Homoserine <=> CoA + O-Acetyl-L-homoserine (R01776, EC 2.3.1.31). Catalysed by homoserine O-acetyltransferase/O-succinyltransferase: metX.
O-Acetyl-L-homoserine => L-Homocysteine. O-Acetyl-L-homoserine + Hydrogen sulfide <=> L-Homocysteine + Acetate (R01287, EC 2.5.1.49). Catalysed by O-acetylhomoserine (thiol)-lyase: Hrubri_3301, metY.
O-Acetyl-L-homoserine => L-Homocysteine. O-Acetyl-L-homoserine + Thiosulfate + Thioredoxin + H+ <=> L-Homocysteine + Sulfite + Thioredoxin disulfide + Acetate (R02026). Catalysed by O-acetylhomoserine (thiol)-lyase: Hrubri_3301, metY.
2-Oxobutanoate <=> (S)-2-Aminobutanoate. (S)-2-Aminobutanoate + 2-Oxoglutarate <=> 2-Oxobutanoate + L-Glutamate (R10991, EC 2.6.1.42). Catalysed by branched-chain amino acid aminotransferase: ilvE (Hrubri_0635).
(S)-2-Aminobutanoate => gamma-L-Glutamyl-L-2-aminobutyrate. ATP + L-Glutamate + (S)-2-Aminobutanoate <=> ADP + Orthophosphate + gamma-L-Glutamyl-L-2-aminobutyrate (R10993, EC 6.3.2.2). Catalysed by glutamate---cysteine ligase: gshA (Hrubri_0100), gshA (Hrubri_1277).
L-Cysteine <=> Pyruvate. L-Cysteine + H2O <=> Hydrogen sulfide + Pyruvate + Ammonia (R00782, EC 4.4.1.13). Catalysed by cysteine-S-conjugate beta-lyase: metC.
Mercaptopyruvate => Pyruvate. Mercaptopyruvate + Thioredoxin <=> Hydrogen sulfide + Pyruvate + Thioredoxin disulfide (R03105, EC 2.8.1.2). Catalysed by thiosulfate/3-mercaptopyruvate sulfurtransferase: sseA (Hrubri_3799).
L-Cystine => Thiocysteine. L-Cystine + H2O <=> Pyruvate + Ammonia + Thiocysteine (R02408, EC 4.4.1.13). Catalysed by cysteine-S-conjugate beta-lyase: metC.
O-Phospho-L-serine <=> 3-Phosphonooxypyruvate. O-Phospho-L-serine + 2-Oxoglutarate <=> 3-Phosphonooxypyruvate + L-Glutamate (R04173, EC 2.6.1.52). Catalysed by phosphoserine aminotransferase: serC (Hrubri_3662).
3-Phosphonooxypyruvate <=> 3-Phospho-D-glycerate. 3-Phospho-D-glycerate + NAD+ <=> 3-Phosphonooxypyruvate + NADH + H+ (R01513, EC 1.1.1.95). Catalysed by D-3-phosphoglycerate dehydrogenase / 2-oxoglutarate reductase: serA (Hrubri_4236), serA (Hrubri_4458).
1-Aminocyclopropane-1-carboxylate => 2-Oxobutanoate. 1-Aminocyclopropane-1-carboxylate + H2O <=> 2-Oxobutanoate + Ammonia (R00997, EC 3.5.99.7). Catalysed by 1-aminocyclopropane-1-carboxylate deaminase: acd (Hrubri_3206).
O-Acetyl-L-serine => S-Sulfo-L-cysteine. O-Acetyl-L-serine + Thiosulfate <=> S-Sulfo-L-cysteine + Acetate (R03132, EC 2.5.1.144). Catalysed by S-sulfo-L-cysteine synthase (O-acetyl-L-serine-dependent): cysM (Hrubri_0780).
(2R)-3-Sulfolactate <=> 3-Sulfopyruvate. (2R)-3-Sulfolactate + NAD+ <=> 3-Sulfopyruvate + NADH + H+ (R07136, EC 1.1.1.37). Catalysed by malate dehydrogenase: mdh (Hrubri_3001).
